One subsystem of AGORA2 Streptococcus sanguinis SK1057, a genome-scale metabolic model of Streptococcus sanguinis SK1057, version 2.01: 7 reactions and 19 genes.

1. 3, 4-Dihydroxyphenylethyleneglycol:NAD+ Oxidoreductase, EC 1.1.1.1
   3,4-Dihydroxymandelaldehyde + proton + Nicotinamide adenine dinucleotide - reduced <-> 3,4-Dihydroxyphenylethyleneglycol + Nicotinamide adenine dinucleotide  (cytosol)
   Genes: HMPREF9394_RS01830 or WP_002902508.1 or HMPREF9394_RS03735 or HMPREF9394_RS10190 or HMPREF9394_RS08470

2. prephenate dehydrogenase, EC 1.3.1.12
   Nicotinamide adenine dinucleotide + Prephenate -> 3-(4-hydroxyphenyl)pyruvate + Carbon dioxide + Nicotinamide adenine dinucleotide - reduced  (cytosol)
   Genes: 888821.3.965_15.peg

3. 4-Hydroxyphenylpyruvate:oxygen oxidoreductase (decarboxylating)
   2 3-(4-hydroxyphenyl)pyruvate + O2 -> 2 4-hydroxyphenylacetate + 2 Carbon dioxide  (cytosol)
   Genes: HMPREF9394_RS01200 or WP_004188735.1

4. Tyrosine Transaminase, EC 2.6.1.1, 2.6.1.5, 2.6.1.57, 2.6.1.9
   2-Oxoglutarate + L-tyrosine <-> 3-(4-hydroxyphenyl)pyruvate + L-glutamate  (cytosol)
   Genes: 888821.3.1033_20.peg or 888821.3.1094_21.peg or 888821.3.159_18.peg or 888821.3.727_21.peg

5. PrephenateNADP+ oxidoreductase(decarboxylating), EC 1.3.1.13
   Nicotinamide adenine dinucleotide phosphate + Prephenate -> 3-(4-hydroxyphenyl)pyruvate + Carbon dioxide + Nicotinamide adenine dinucleotide phosphate - reduced  (cytosol)
   Genes: WP_004186280.1 or HMPREF9394_RS06475

6. ATP:[protein]-L-tyrosine O-phosphotransferase (receptor-type)
   ATP + proton + Protein tyrosine <-> Protein Tyrosine Phosphate + ADP  (cytosol)
   Genes: HMPREF9394_RS10575 or WP_004188106.1 or HMPREF9394_RS07430 or WP_004184993.1

7. Catechol O-Methyltransferase, EC 2.1.1.6
   S-Adenosyl-L-methionine + Tyramine -> N-methyltyraminium + S-Adenosyl-L-homocysteine + proton  (cytosol)
   Genes: HMPREF9394_RS01600

Subsystem: Tyrosine metabolism